RNA processing > organelle machinery > pre-mRNA splicing > mitochondrial RNA splicing > group-II intron splicing > splicing factor (MISF26)
Quercus lobata, MapMan bin assignment (PLAZA 5.0)

Identifier: 16.11.4.2.1.10
Parent bin: RNA processing > organelle machinery > pre-mRNA splicing > mitochondrial RNA splicing > group-II intron splicing

Genes assigned to this bin (3):
- LOC115972971 (pentatricopeptide repeat-containing protein At1g66345, mitochondrial-like)
- LOC115975955 (pentatricopeptide repeat-containing protein At1g66345, mitochondrial-like)
- QL08p010035
